A KEGG organism pathway
Organism: Mahella australiensis (Prokaryotes > Bacteria > Clostridia > Mahella)
Derived from the reference map by orthology, which does not show that the pathway is active here.

Reaction sequence 1 (genes listed for only part of it):
Step 1: CO2 + D-Ribulose 1,5-bisphosphate => 3-Phospho-D-glycerate. Reaction R00024. No gene is listed for this step.
Step 2: 3-Phospho-D-glycerate => 3-Phospho-D-glyceroyl phosphate. ATP + 3-Phospho-D-glycerate <=> ADP + 3-Phospho-D-glyceroyl phosphate (R01512, EC 2.7.2.3). Catalysed by phosphoglycerate kinase: Mahau_1480.
Step 3: 3-Phospho-D-glyceroyl phosphate => D-Glyceraldehyde 3-phosphate. D-Glyceraldehyde 3-phosphate + Orthophosphate + NAD+ <=> 3-Phospho-D-glyceroyl phosphate + NADH + H+ (R01061, EC 1.2.1.12). Catalysed by glyceraldehyde 3-phosphate dehydrogenase (phosphorylating): Mahau_1481.
Step 4: D-Glyceraldehyde 3-phosphate <=> Glycerone phosphate (R01015, EC 5.3.1.1). Catalysed by triosephosphate isomerase (TIM): Mahau_1479.
Step 5: D-Glyceraldehyde 3-phosphate + Glycerone phosphate => D-Fructose 1,6-bisphosphate. D-Fructose 1,6-bisphosphate <=> Glycerone phosphate + D-Glyceraldehyde 3-phosphate (R01068, EC 4.1.2.13). Catalysed by fructose-bisphosphate aldolase, class II: Mahau_1377, Mahau_0254, Mahau_0823, Mahau_2034, Mahau_1673, Mahau_2707.
Step 6: D-Fructose 1,6-bisphosphate => D-Fructose 6-phosphate. Reaction R00762. No gene is listed for this step.
Step 7: D-Fructose 6-phosphate + D-Glyceraldehyde 3-phosphate <=> D-Erythrose 4-phosphate + D-Xylulose 5-phosphate (R01067, EC 2.2.1.1). Catalysed by transketolase: Mahau_1723, Mahau_1724, Mahau_2591, Mahau_2592, Mahau_0475, Mahau_0476.
Step 8: D-Erythrose 4-phosphate + Glycerone phosphate => Sedoheptulose 1,7-bisphosphate. Sedoheptulose 1,7-bisphosphate <=> Glycerone phosphate + D-Erythrose 4-phosphate (R01829, EC 4.1.2.13). Catalysed by fructose-bisphosphate aldolase, class II: Mahau_1377, Mahau_0254, Mahau_0823, Mahau_2034, Mahau_1673, Mahau_2707.
Step 9: From the product of step 7: D-Erythrose 4-phosphate + D-Fructose 6-phosphate => Sedoheptulose 7-phosphate + D-Glyceraldehyde 3-phosphate. Sedoheptulose 7-phosphate + D-Glyceraldehyde 3-phosphate <=> D-Erythrose 4-phosphate + D-Fructose 6-phosphate (R08575, EC 2.2.1.2). Catalysed by transaldolase: Mahau_2738, Mahau_0255.
Step 10: From the product of step 8: Sedoheptulose 1,7-bisphosphate => Sedoheptulose 7-phosphate. Reaction R01845. No gene is listed for this step.
Step 11: Sedoheptulose 7-phosphate + D-Glyceraldehyde 3-phosphate <=> D-Ribose 5-phosphate + D-Xylulose 5-phosphate (R01641, EC 2.2.1.1). Catalysed by transketolase: Mahau_1723, Mahau_1724, Mahau_2591, Mahau_2592, Mahau_0475, Mahau_0476.
Step 12: D-Ribose 5-phosphate <=> D-Ribulose 5-phosphate (R01056, EC 5.3.1.6). Catalysed by ribose 5-phosphate isomerase B: Mahau_0249, Mahau_1766.
Step 13: From the product of step 11: D-Xylulose 5-phosphate => D-Ribulose 5-phosphate. D-Ribulose 5-phosphate <=> D-Xylulose 5-phosphate (R01529, EC 5.1.3.1). Catalysed by ribulose-phosphate 3-epimerase: Mahau_1767, Mahau_0991.
Step 14: D-Ribulose 5-phosphate => D-Ribulose 1,5-bisphosphate. Reaction R01523. No gene is listed for this step.

Further reactions:
- Pyruvate => Phosphoenolpyruvate. ATP + Pyruvate + Orthophosphate <=> AMP + Phosphoenolpyruvate + Diphosphate (R00206, EC 2.7.9.1). Catalysed by pyruvate, orthophosphate dikinase: Mahau_0283.

The pathway described above: Carbon fixation in photosynthetic organisms - Mahella australiensis
KEGG pathway mas00710
Class: Metabolism > Energy metabolism
